EMBL GEMs Vibrio pacinii DSM 19139: Valine, leucine, and isoleucine metabolism
Organism: Vibrio pacinii DSM 19139
19 reactions and 17 genes.
The model file names no subsystems; reactions are grouped by the subsystem or pathway that their identifiers have in BiGG, VMH, KEGG or MetaCyc, so a group may be only a fragment of its pathway.

1. 3-hydroxyisobutyryl-CoA hydrolase, EC 3.1.2.4
   H2O + (S)-3-Hydroxyisobutyryl-CoA → Coenzyme A + H+ + 3-Hydroxy-2-methylpropanoate  (cytosol)

2. 3-hydroxyisobutyrate dehydrogenase, EC 1.1.1.35
   Nicotinamide adenine dinucleotide + 3-Hydroxy-2-methylpropanoate → H+ + Nicotinamide adenine dinucleotide - reduced + (S)-Methylmalonate semialdehyde  (cytosol)
   Genes: WP_038176409.1

3. Acyl CoA dehydrogenase  isobutyryl CoA, EC 1.3.99.2
   O2 + 2 Isobutyryl-CoA → 2 H2O + 2 2-Methylprop-2-enoyl-CoA  (cytosol)
   Genes: WP_038173682.1

4. Dihydroxy-acid dehydratase (2,3-dihydroxy-3-methylbutanoate), EC 4.2.1.9
   (R)-2,3-Dihydroxy-3-methylbutanoate → 3-Methyl-2-oxobutanoate + H2O  (cytosol)
   Genes: WP_038175826.1 or WP_038177330.1

5. 2-isopropylmalate synthase, EC 2.3.3.13
   3-Methyl-2-oxobutanoate + Acetyl-CoA + H2O → 3-Carboxy-3-hydroxy-4-methylpentanoate + Coenzyme A + H+  (cytosol)
   Genes: WP_038174279.1

6. 2-isopropylmalate hydratase, EC 4.2.1.33
   2-Isopropylmaleate + H2O ⇌ 3-Carboxy-3-hydroxy-4-methylpentanoate  (cytosol)
   Genes: WP_038174281.1 and WP_038174283.1

7. Valine transaminase, EC 2.6.1.6
   2-Oxoglutarate + L-Valine ⇌ 3-Methyl-2-oxobutanoate + L-Glutamate  (cytosol)
   Genes: WP_038175827.1

8. Valine-pyruvate aminotransferase, EC 2.6.1.66
   3-Methyl-2-oxobutanoate + L-Alanine → Pyruvate + L-Valine  (cytosol)
   Genes: WP_038175813.1

9. 2-aceto-2-hydroxybutanoate synthase, EC 2.2.1.6
   2-Oxobutanoate + H+ + Pyruvate → (S)-2-Aceto-2-hydroxybutanoate + CO2  (cytosol)
   Genes: (WP_038174270.1 and WP_038174271.1) or (WP_038175829.1 and WP_038175830.1)

10. Ketol-acid reductoisomerase (2-Acetolactate), EC 1.1.1.86
   (S)-2-Aceto-2-hydroxybutanoate + H+ + Nicotinamide adenine dinucleotide phosphate - reduced ⇌ (R)-2,3-Dihydroxy-3-methylpentanoate + Nicotinamide adenine dinucleotide phosphate  (cytosol)
   Genes: WP_038175591.1

11. Dihydroxy-acid dehydratase (2,3-dihydroxy-3-methylpentanoate), EC 4.2.1.9
   (R)-2,3-Dihydroxy-3-methylpentanoate → (S)-3-Methyl-2-oxopentanoate + H2O  (cytosol)
   Genes: WP_038175826.1 or WP_038177330.1

12. Isoleucine transaminase, EC 2.6.1.42
   2-Oxoglutarate + L-Isoleucine ⇌ (S)-3-Methyl-2-oxopentanoate + L-Glutamate  (cytosol)
   Genes: WP_038175827.1

13. Leucine transaminase (irreversible), EC 2.6.1.67
   4-Methyl-2-oxopentanoate + L-Glutamate → 2-Oxoglutarate + L-Leucine  (cytosol)
   Genes: WP_038175827.1

14. Acetolactate synthase, EC 2.2.1.6
   H+ + 2 Pyruvate → (S)-2-Acetolactate + CO2  (cytosol)
   Genes: (WP_038174270.1 and WP_038174271.1) or (WP_038175829.1 and WP_038175830.1)

15. Ketol-acid reductoisomerase (2,3-dihydroxy-3-methylbutanoate), EC 1.1.1.86
   (R)-2,3-Dihydroxy-3-methylbutanoate + Nicotinamide adenine dinucleotide phosphate ⇌ (S)-2-Acetolactate + H+ + Nicotinamide adenine dinucleotide phosphate - reduced  (cytosol)
   Genes: WP_038175591.1

16. 3-isopropylmalate dehydrogenase, EC 1.1.1.85
   3-Carboxy-2-hydroxy-4-methylpentanoate + Nicotinamide adenine dinucleotide → 3-Carboxy-4-methyl-2-oxopentanoate + H+ + Nicotinamide adenine dinucleotide - reduced  (cytosol)
   Genes: WP_038174280.1

17. 2-Oxo-4-methyl-3-carboxypentanoate decarboxylation, EC 1.1.1.85
   3-Carboxy-4-methyl-2-oxopentanoate + H+ → 4-Methyl-2-oxopentanoate + CO2  (cytosol)
   Genes: WP_038174280.1 (can also be spontaneous)

18. 3-isopropylmalate dehydratase, EC 4.2.1.33
   3-Carboxy-2-hydroxy-4-methylpentanoate ⇌ 2-Isopropylmaleate + H2O  (cytosol)
   Genes: WP_038174281.1 and WP_038174283.1

19. L-threonine deaminase, EC 4.3.1.19
   L-Threonine → 2-Oxobutanoate + Ammonium  (cytosol)
   Genes: WP_038172486.1 or WP_038175825.1